Lipid metabolism > lipid trafficking > endoplasmic reticulum-plastid lipid transfer > TGD lipid importer complex > substrate binding component TGD2
Amborella trichopoda, MapMan bin assignment (PLAZA 5.0)

Identifier: 5.8.2.2.2
Parent bin: Lipid metabolism > lipid trafficking > endoplasmic reticulum-plastid lipid transfer > TGD lipid importer complex

Genes assigned to this bin (1):
- ATR0559G336
